Pathway: Nicotinate and nicotinamide metabolism - Stanieria sp. NIES-3757
KEGG pathway stan00760
Organism: Stanieria sp. NIES-3757 (Prokaryotes > Bacteria > Cyanobacteriota > Stanieria)
Projected from a reference pathway through KEGG orthologs, so not all of it need apply to this organism.
Class: Metabolism > Metabolism of cofactors and vitamins

NAD biosynthesis, aspartate => quinolinate => NAD (module M00115, complete in this genome)
1) L-Aspartate => Iminoaspartate. L-Aspartate + Oxygen <=> Iminoaspartate + Hydrogen peroxide (R00481, EC 1.4.3.16). Catalysed by L-aspartate oxidase: STA3757_37990.
2) Iminoaspartate => Quinolinate. Quinolinate + 2 H2O + Orthophosphate <=> Iminoaspartate + Glycerone phosphate (R04292, EC 2.5.1.72). Catalysed by quinolinate synthase: STA3757_29940.
3) Quinolinate => Nicotinate D-ribonucleotide. Nicotinate D-ribonucleotide + Diphosphate + CO2 <=> Quinolinate + 5-Phospho-alpha-D-ribose 1-diphosphate (R03348, EC 2.4.2.19). Catalysed by nicotinate-nucleotide pyrophosphorylase (carboxylating): STA3757_37430.
4) Nicotinate D-ribonucleotide <=> Deamino-NAD+. ATP + Nicotinate D-ribonucleotide <=> Diphosphate + Deamino-NAD+ (R03005, EC 2.7.7.18). Catalysed by nicotinate-nucleotide adenylyltransferase: nadD (STA3757_01300).
5) Deamino-NAD+ => NAD+. ATP + Deamino-NAD+ + L-Glutamine + H2O <=> AMP + Diphosphate + NAD+ + L-Glutamate (R00257, EC 6.3.5.1). Catalysed by NAD+ synthase (glutamine-hydrolysing): STA3757_01340.

Further reactions
Succinate semialdehyde => Succinate. Succinate semialdehyde + NAD+ + H2O <=> Succinate + NADH + H+ (R00713, EC 1.2.1.16). Catalysed by succinate-semialdehyde dehydrogenase / glutarate-semialdehyde dehydrogenase: STA3757_06840.
Succinate semialdehyde => Succinate. Succinate semialdehyde + NADP+ + H2O <=> Succinate + NADPH + H+ (R00714, EC 1.2.1.16, 1.2.1.79). Catalysed by succinate-semialdehyde dehydrogenase / glutarate-semialdehyde dehydrogenase: STA3757_06840.
Nicotinate D-ribonucleotide <=> Nicotinate. Nicotinate D-ribonucleotide + Diphosphate + ADP + Orthophosphate <=> Nicotinate + 5-Phospho-alpha-D-ribose 1-diphosphate + ATP + H2O + H+ (R01724, EC 6.3.4.21). Catalysed by nicotinate phosphoribosyltransferase: STA3757_01290.
Nicotinate D-ribonucleotide => Nicotinate D-ribonucleoside. Nicotinate D-ribonucleotide + H2O <=> Nicotinate D-ribonucleoside + Orthophosphate (R03346, EC 3.1.3.5). Catalysed by 5'/3'-nucleotidase: STA3757_43760, STA3757_48260; 5'-nucleotidase / UDP-sugar diphosphatase: STA3757_28910.
Nicotinamide D-ribonucleotide <=> NAD+. ATP + Nicotinamide D-ribonucleotide <=> Diphosphate + NAD+ (R00137, EC 2.7.7.18). Catalysed by nicotinate-nucleotide adenylyltransferase: nadD.
NAD+ => NADP+. ATP + NAD+ <=> ADP + NADP+ (R00104, EC 2.7.1.23). Catalysed by NAD+ kinase: STA3757_14460, STA3757_34190.
NAD+ <=> NADP+. NADPH + NAD+ + H+ <=> NADP+ + NADH + H+ (R13176, EC 7.1.1.1). Catalysed by proton-translocating NAD(P)+ transhydrogenase subunit alpha: pntA (STA3757_34050); proton-translocating NAD(P)+ transhydrogenase subunit beta: STA3757_34060.
Nicotinamide D-ribonucleotide => Nicotinamide-beta-riboside. Nicotinamide D-ribonucleotide + H2O <=> Nicotinamide-beta-riboside + Orthophosphate (R02323, EC 3.1.3.5). Catalysed by 5'/3'-nucleotidase: STA3757_43760, STA3757_48260; 5'-nucleotidase / UDP-sugar diphosphatase: STA3757_28910.

Modules complete in this genome
NAD biosynthesis, aspartate => quinolinate => NAD (M00115)
